Glycine biosynthesis in Gracilibacillus orientalis

Class: Amino-acid biosynthesis. Proteins placed by automatic annotation (unreviewed entries).

Sub-pathway: glycine from L-serine
Step 1 of 1: glycine hydroxymethyltransferase (EC 2.1.2.1). Genes: glyA (SAMN04487943_101243, A0A1I4H7A8), glyA (SAMN04487943_10926, A0A1I4NM24)
  (6R)-5,10-methylene-5,6,7,8-tetrahydrofolate + glycine + H2O = (6S)-5,6,7,8-tetrahydrofolate + L-serine [RHEA:15481]
